Pathway: Selenocompound metabolism - Halorubrum ruber
KEGG pathway hss00450
Organism: Halorubrum ruber (Prokaryotes > Archaea > Methanobacteriota > Halorubrum)
Projected from a reference pathway through KEGG orthologs, so not all of it need apply to this organism.
Class: Metabolism > Metabolism of other amino acids

## Reactions
  L-Selenocysteine => L-Alanine + Hydrogen selenide. L-Selenocysteine + Reduced acceptor <=> Hydrogen selenide + L-Alanine + Acceptor (R03599, EC 4.4.1.16). Catalysed by cysteine desulfurase / selenocysteine lyase: J7656_03865, J7656_05605, J7656_09160.
  Se-Methyl-L-selenocysteine => Methaneselenol. Se-Methyl-L-selenocysteine + H2O <=> Pyruvate + Ammonia + Methaneselenol (R09366, EC 4.4.1.1). Catalysed by cystathionine gamma-lyase: J7656_07445, J7656_10980.
  Selenohomocysteine => L-Selenomethionine. Selenohomocysteine + 5-Methyltetrahydropteroyltri-L-glutamate <=> L-Selenomethionine + Tetrahydropteroyltri-L-glutamate (R09365, EC 2.1.1.14). Catalysed by 5-methyltetrahydropteroyltriglutamate--homocysteine methyltransferase: J7656_03825, J7656_03830, J7656_10140.
  L-Selenomethionine => Methaneselenol. L-Selenomethionine + H2O <=> Methaneselenol + Ammonia + 2-Oxobutanoate (R04770, EC 4.4.1.1). Catalysed by cystathionine gamma-lyase: J7656_07445, J7656_10980.
  L-Selenomethionine => Selenomethionyl-tRNA(Met). ATP + L-Selenomethionine + tRNA(Met) <=> AMP + Diphosphate + Selenomethionyl-tRNA(Met) (R04773, EC 6.1.1.10). Catalysed by methionyl-tRNA synthetase: metG (J7656_12940).
  Selenite => Hydrogen selenide. Hydrogen selenide + 3 NADP+ + 3 H2O <=> Selenite + 3 NADPH + 5 H+ (R03596, EC 1.8.1.9). Catalysed by thioredoxin reductase (NADPH): J7656_07115, J7656_09575, J7656_11205, J7656_13100, J7656_14650.
  Methylselenic acid => Methaneselenol. 2 NADPH + 2 H+ + Methylselenic acid <=> 2 NADP+ + 2 H2O + Methaneselenol (R09372, EC 1.8.1.9). Catalysed by thioredoxin reductase (NADPH): J7656_07115, J7656_09575, J7656_11205, J7656_13100, J7656_14650.
